Bacterial secretion system - Francisella persica
KEGG pathway fper03070
Organism: Francisella persica (Prokaryotes > Bacteria > other Gammaproteobacteria > Francisella)
Genes are placed on KEGG's reference pathway by orthology. The organism may not use every step.
Class: Environmental Information Processing > Membrane transport

[Genes]
* ACH24_06425: membrane protein [K12340]
* ACH24_02830: preprotein translocase subunit SecD [K03072]
* ACH24_02825: preprotein translocase subunit SecF [K03074]
* ACH24_00200: preprotein translocase subunit SecE [K03073]
* ACH24_06755: preprotein translocase subunit SecG [K03075]
* secY (ACH24_05235): preprotein translocase subunit SecY [K03076]
* ACH24_02835: preprotein translocase subunit YajC [K03210]
* ACH24_06060: membrane protein [K03217]
* secA (ACH24_03005): preprotein translocase subunit SecA [K03070; EC 7.4.2.8]
* ACH24_00120: cell division protein FtsY [K03110]
* ACH24_00465: preprotein translocase subunit SecB [K03071]
* ACH24_05860: preprotein translocase subunit SecB [K03071]
* ACH24_01955: signal recognition particle [K03106; EC 3.6.5.4]
